AMP biosynthesis via de novo pathway in Edaphochlamys debaryana

Class: Purine metabolism. Proteins placed by automatic annotation (unreviewed entries).

Sub-pathway: AMP from IMP
Step 1 of 2: adenylosuccinate synthase (EC 6.3.4.4). Genes: PURA (HYH03_016199, A0A835XK87)
  IMP + L-aspartate + GTP = N(6)-(1,2-dicarboxyethyl)-AMP + GDP + phosphate + 2 H(+) [RHEA:15753]
